Trehalose biosynthesis in Thalictrum thalictroides

Class: Glycan biosynthesis. Proteins placed by automatic annotation (unreviewed entries).

Member: trehalose-phosphatase (EC 3.1.3.12). Genes: FRX31_034261 (A0A7J6UV95), FRX31_014212 (A0A7J6WFP5), FRX31_004839 (A0A7J6X722)
  alpha,alpha-trehalose 6-phosphate + H2O = alpha,alpha-trehalose + phosphate [RHEA:23420]
